LPS lipid A biosynthesis in Pontixanthobacter aestiaquae

Class: Bacterial outer membrane biogenesis. Proteins placed by automatic annotation (unreviewed entries).

Member: UDP-N-acetylglucosamine diphosphorylase (EC 2.7.7.23); glucosamine-1-phosphate N-acetyltransferase (EC 2.3.1.157). Genes: glmU (GRI35_12065, A0A844ZAJ9)
  N-acetyl-alpha-D-glucosamine 1-phosphate + UTP + H(+) = UDP-N-acetyl-alpha-D-glucosamine + diphosphate [RHEA:13509]
  alpha-D-glucosamine 1-phosphate + acetyl-CoA = N-acetyl-alpha-D-glucosamine 1-phosphate + CoA + H(+) [RHEA:13725]
